L-serine biosynthesis in Campylobacter estrildidarum

Class: Amino-acid biosynthesis. Proteins placed by automatic annotation (unreviewed entries).

Sub-pathway: L-serine from 3-phospho-D-glycerate
Step 2 of 3: phosphoserine transaminase (EC 2.6.1.52). Genes: serC (CQA69_03235, A0A4U7BIF6)
  O-phospho-L-serine + 2-oxoglutarate = 3-phosphooxypyruvate + L-glutamate [RHEA:14329]
  4-(phosphooxy)-L-threonine + 2-oxoglutarate = (R)-3-hydroxy-2-oxo-4-phosphooxybutanoate + L-glutamate [RHEA:16573]
Step 3 of 3: phosphoserine phosphatase (EC 3.1.3.3). Genes: serB (CQA69_03040, A0A4U7BHL5)
  O-phospho-D-serine + H2O = D-serine + phosphate [RHEA:24873]
  O-phospho-L-serine + H2O = L-serine + phosphate [RHEA:21208]
